# Med17
Organism: Mus musculus (translated from human by orthology)
Modification: phosphorylation
Evidence: text mining, prediction, high-throughput screens or automatic expansion of pathway diagrams; not curated as such by hand; the effect may be indirect
Protein name: Mediator of RNA polymerase II transcription subunit 17

Proteins and sites reported downstream:
Med17: Ser53 [REACH; PMID 28223413]